Mycolic acid biosynthesis in Gordonia humi

Class: Lipid metabolism. Proteins placed by automatic annotation (unreviewed entries).

Member: enoyl-[acyl-carrier-protein] reductase (NADH) (EC 1.3.1.9). Genes: BKA16_003170 (A0A840F2B7)
  a 2,3-saturated acyl-CoA + NAD(+) = a (2E)-enoyl-CoA + NADH + H(+) [RHEA:18177]
  a 2,3-saturated acyl-[ACP] + NAD(+) = a (2E)-enoyl-[ACP] + NADH + H(+) [RHEA:10240]
Other members. Genes: BKA16_003545 (A0A840F3D3)
